# Galactose metabolism - Shewanella psychrotolerans
KEGG pathway spsj00052
Organism: Shewanella psychrotolerans (Prokaryotes > Bacteria > other Gammaproteobacteria > Shewanella)
Genes are placed on KEGG's reference pathway by orthology. The organism may not use every step.
Only part of this genome's gene assignments is listed here.
Class: Metabolism > Carbohydrate metabolism

## Galactose degradation, Leloir pathway, galactose => alpha-D-glucose-1P (module M00632, partly present)
1) D-Galactose => alpha-D-Galactose. Reaction R10619.
2) alpha-D-Galactose => alpha-D-Galactose 1-phosphate. ATP + alpha-D-Galactose <=> ADP + alpha-D-Galactose 1-phosphate (R01092, EC 2.7.1.6). Catalysed by galactokinase: galK (K0I62_16475).
3) alpha-D-Galactose 1-phosphate + UDP-glucose <=> UDP-alpha-D-galactose + D-Glucose 1-phosphate. Reaction R00955.
4) UDP-alpha-D-galactose <=> UDP-glucose. UDP-glucose <=> UDP-alpha-D-galactose (R00291, EC 5.1.3.2). Catalysed by UDP-glucose 4-epimerase: galE (K0I62_12625).

## Further reactions
* D-Galactose <=> D-Tagatose (R13545, EC 5.3.1.4). Catalysed by L-arabinose isomerase: araA (K0I62_08970).
* Sucrose => D-Glucose + D-Fructose. Sucrose + H2O <=> D-Fructose + D-Glucose (R00801, EC 3.2.1.20). Catalysed by alpha-glucosidase: K0I62_10220.
* D-Glucose 1-phosphate <=> UDP-glucose. UTP + D-Glucose 1-phosphate <=> Diphosphate + UDP-glucose (R00289, EC 2.7.7.9). Catalysed by UTP--glucose-1-phosphate uridylyltransferase: galU (K0I62_12620), galU (K0I62_12690).
* D-Glucose 1-phosphate <=> alpha-D-Glucose 6-phosphate (R00959, EC 5.4.2.2). Catalysed by phosphoglucomutase: pgm (K0I62_10090).
